MapMan bin: Protein biosynthesis > ribosome biogenesis > large ribosomal subunit (LSU) > LSU processome > pre-60S ribosomal subunit nuclear assembly > assembly factor (NOP15)
Species: Malus domestica
Database: MapMan bin assignment (PLAZA 5.0)
Identifier: 17.1.2.2.1.7
Parent bin: Protein biosynthesis > ribosome biogenesis > large ribosomal subunit (LSU) > LSU processome > pre-60S ribosomal subunit nuclear assembly

Genes assigned to this bin (3):
- MD08G1243300
- MD15G1436900
- MD15G1437000
